Organism: Homo sapiens

Components:
1. F13A1 (Coagulation factor XIII A chain, UniProt P00488)
2. ABCA12 (Glucosylceramide transporter ABCA12, UniProt Q86UK0)
3. PDLIM2 (PDZ and LIM domain protein 2, UniProt Q96JY6)
4. COXFA4L3 (Cytochrome c oxidase associated subunit FA4L3, UniProt Q9C002)
5. MBNL1 (Muscleblind-like protein 1, UniProt Q9NR56)
6. MBNL3 (Muscleblind-like protein 3, UniProt Q9NUK0)

hu.MAP: huMAP3_07078.1
Evidence: machine learning method evidence used in automatic assertion (ECO:0008004)

Complex: Predicted complex ABCA12-COXFA4L3-F13A1-MBNL1 and others
Complex Portal accession: CPX-20300